A KEGG organism pathway
Organism: Paludihabitans sp. MB14-C6 (Prokaryotes > Bacteria > Clostridia > Paludihabitans)
Derived from the reference map by orthology, which does not show that the pathway is active here.

## Reactions
  Selenohomocysteine => L-Selenomethionine. Selenohomocysteine + 5-Methyltetrahydropteroyltri-L-glutamate <=> L-Selenomethionine + Tetrahydropteroyltri-L-glutamate (R09365, EC 2.1.1.13). Catalysed by 5-methyltetrahydrofolate--homocysteine methyltransferase: RBG61_08615.
  L-Selenomethionine => Selenomethionyl-tRNA(Met). ATP + L-Selenomethionine + tRNA(Met) <=> AMP + Diphosphate + Selenomethionyl-tRNA(Met) (R04773, EC 6.1.1.10). Catalysed by methionyl-tRNA synthetase: metG (RBG61_02210).
  Selenite => Hydrogen selenide. Hydrogen selenide + 3 NADP+ + 3 H2O <=> Selenite + 3 NADPH + 5 H+ (R03596, EC 1.8.1.9). Catalysed by thioredoxin reductase (NADPH): RBG61_04750.
  Methylselenic acid => Methaneselenol. 2 NADPH + 2 H+ + Methylselenic acid <=> 2 NADP+ + 2 H2O + Methaneselenol (R09372, EC 1.8.1.9). Catalysed by thioredoxin reductase (NADPH): RBG61_04750.

The pathway described above: Selenocompound metabolism - Paludihabitans sp. MB14-C6
KEGG pathway palm00450
Class: Metabolism > Metabolism of other amino acids
